Cellular respiration > oxidative phosphorylation > ATP synthase complex > assembly > chaperone (ATP12)
Phyllostachys edulis, MapMan bin assignment (PLAZA 5.0)

Identifier: 2.4.6.3.3
Parent bin: Cellular respiration > oxidative phosphorylation > ATP synthase complex > assembly

Genes assigned to this bin (8):
PH02Gene07961, PH02Gene08473, PH02Gene14639, PH02Gene26683, PH02Gene43534, PH02Gene45428, PH02Gene46718, PH02Gene49719
